Tetrahydrofolate biosynthesis II

Organism: Arachis ipaensis
Source: Plant Reactome R-AIP-1119523; GO: tetrahydrofolate biosynthetic process (GO:0046654)

Inferred computationally, by protein orthology, from the curated rice pathway; names of forms and residue numbers follow that pathway's proteins.

Parent pathway: Cofactor biosyntheses

Steps, following the curated links (steps without a link are placed after those that make their inputs):

(1) dihydroneopterin aldolase
Inputs: dihydroneopterin
Outputs: glycolaldehyde + 6-hydroxymethyl-dihydropterin
Location: cytosol
Catalysed by: Homologues of dihydroneopterin aldolase (LOC_OS08G44210.1), dihydroneopterin aldolase activity (EC 4.1.2.25)
Where:
  dihydroneopterin = 7,8-dihydroneopterin
  Homologues of dihydroneopterin aldolase (LOC_OS08G44210.1) = any of Araip.13HHI, Araip.Y9DNT, Araip.E0UG7
Followed by: step 2

(2) 2-amino-4-hydroxy-6-hydroxymethyldihydropteridine pyrophosphokinase
Inputs: 6-hydroxymethyl-dihydropterin + ATP
Outputs: 2-amino-4-hydroxy-6-hydroxymethyl-7,8-dihydropteridine diphosphate + AMP
Location: cytosol
Catalysed by: 2-amino-4-hydroxy-6-hydroxymethyldihydropteridine diphosphokinase, 2-amino-4-hydroxy-6-hydroxymethyldihydropteridine diphosphokinase activity (EC 2.7.6.3)
Where:
  2-amino-4-hydroxy-6-hydroxymethyl-7,8-dihydropteridine diphosphate = (2-amino-4-hydroxy-7,8-dihydropteridin-6-yl)methyl trihydrogen diphosphate
  2-amino-4-hydroxy-6-hydroxymethyldihydropteridine diphosphokinase = any of Homologues of folic acid synthesis protein (LOC_OS07G42632.1), Homologues of OsFBX395 - F-box domain containing protein (LOC_OS11G03680.1)
  Homologues of folic acid synthesis protein (LOC_OS07G42632.1) = any of Araip.K4IN7, Araip.E433Y
  Homologues of OsFBX395 - F-box domain containing protein (LOC_OS11G03680.1) = any of Araip.RB17R, Araip.VM434, Araip.0AE9S, Araip.A7ZNN, Araip.NG6WE, Araip.Z7Z33, Araip.ZN9J6, Araip.VC85Q, Araip.M9UJZ, Araip.H9AVS, Araip.IE85X, Araip.UTX5W, Araip.YVS7I, Araip.P6T97, Araip.QC6CV, Araip.XF1MJ, Araip.A8T3P, Araip.JJ6RA, Araip.V8Q5K, Araip.XM8QD, Araip.CC4RZ, Araip.W8S6H, Araip.TUD4F, Araip.Z9XEE, Araip.532SQ, Araip.D5USK, Araip.5CE9M, Araip.BIX3Z, Araip.00IMV, Araip.8TQ2K, Araip.3N6B2, Araip.DK7U4, Araip.XX6C6, Araip.73NCQ, Araip.BC8ET, Araip.0NX5V, Araip.YA8TX, Araip.8RP4B, Araip.B7MUI, Araip.EW6JC, Araip.Y0Y99, Araip.BJH1X, Araip.K95FG, Araip.4G0H6, Araip.K3GN3, Araip.6XU9Q, Araip.81R52, Araip.9AH0U, Araip.IW6RS, Araip.NZ9YG, Araip.I3HYN, Araip.U1GEC, Araip.83XK6, Araip.35BLU, Araip.R0QQ7, Araip.4F8KA, Araip.SZQ74, Araip.IV7HZ, Araip.5XT8D, Araip.B3R7B, Araip.N290T, Araip.GEP6C, Araip.T45KV, Araip.U7TKR, Araip.1E7AR, Araip.0X2PV, Araip.FV7JG, Araip.IM56E, Araip.GS47J
Followed by: step 3

(3) Dihydropteroate synthase
Inputs: ABENZ + 2-amino-4-hydroxy-6-hydroxymethyl-7,8-dihydropteridine diphosphate
Outputs: 7,8-dihydropteroate + PPi
Location: cytosol
Catalysed by: dihydropteroate synthase, dihydropteroate synthase activity (EC 2.5.1.15)
Where:
  ABENZ = 4-aminobenzoic acid
  7,8-dihydropteroate = 7,8-dihydropteroic acid
  dihydropteroate synthase = any of Homologues of folic acid synthesis protein (LOC_OS07G42632.1), Araip.GEE0K

(4) dihydrofolate reductase
Inputs: DHF + NADPH + H+
Outputs: NADP+ + THF
Location: cytosol
Catalysed by: Homologues of bifunctional dihydrofolate reductase-thymidylate synthase (LOC_OS12G26060.1), dihydrofolate reductase activity (EC 1.5.1.3)
Where:
  DHF = dihydrofolate(2-)
  THF = (6S)-5,6,7,8-tetrahydrofolate(2-)
  Homologues of bifunctional dihydrofolate reductase-thymidylate synthase (LOC_OS12G26060.1) = any of Araip.86FX8, Araip.253WZ, Araip.YA1SW
Followed by: step 6, step 5
Leads on, in another pathway, to: Glycine hydroxymethyltransferase (in Glycine biosynthesis I); Glycine hydroxymethyltransferase II (in Folate polyglutamylation I)

(5) tetrahydrofolate synthase
Inputs: ATP + L-Glu + THF
Outputs: ADP + Pi + THF-L-glutamate
Location: cytosol
Catalysed by: tetrahydrofolate synthase, tetrahydrofolylpolyglutamate synthase activity (EC 6.3.2.17)
Where:
  L-Glu = L-glutamate(1-)
  THF-L-glutamate = 5,6,7,8-tetrahydrofolyl-L-glutamic acid
  tetrahydrofolate synthase = any of Homologues of folylpolyglutamate synthetase (LOC_OS10G35940.1), Araip.L03GB
  Homologues of folylpolyglutamate synthetase (LOC_OS10G35940.1) = any of Araip.15P00, Araip.Y68AR

(6) folylpolyglutamate synthetase
Inputs: ATP + a tetrahydrofolate polyglutamate + L-Glu
Outputs: ADP + Pi + a tetrahydrofolate polyglutamate
Location: cytosol
Catalysed by: tetrahydrofolate synthase, tetrahydrofolylpolyglutamate synthase activity (EC 6.3.2.17)
Follows, from another pathway: Glycine hydroxymethyltransferase (in Glycine biosynthesis I)

(7) an N10-formyl-tetrahydrofolate+ADP+phosphate->a tetrahydrofolate polyglutamate+ATP+formate
Inputs: an N10-formyl-tetrahydrofolate + ADP + Pi
Outputs: a tetrahydrofolate polyglutamate + ATP + HCOOH
Location: cytosol
Catalysed by: Araip.Z52VV
Where:
  HCOOH = formate

Genes (82): Araip.00IMV, Araip.0AE9S, Araip.0NX5V, Araip.0X2PV, Araip.13HHI, Araip.15P00, Araip.1E7AR, Araip.253WZ, Araip.35BLU, Araip.3N6B2, Araip.4F8KA, Araip.4G0H6, Araip.532SQ, Araip.5CE9M, Araip.5XT8D, Araip.6XU9Q, Araip.73NCQ, Araip.81R52, Araip.83XK6, Araip.86FX8, Araip.8RP4B, Araip.8TQ2K, Araip.9AH0U, Araip.A7ZNN, Araip.A8T3P, Araip.B3R7B, Araip.B7MUI, Araip.BC8ET, Araip.BIX3Z, Araip.BJH1X, Araip.CC4RZ, Araip.D5USK, Araip.DK7U4, Araip.E0UG7, Araip.E433Y, Araip.EW6JC, Araip.FV7JG, Araip.GEE0K, Araip.GEP6C, Araip.GS47J, Araip.H9AVS, Araip.I3HYN, Araip.IE85X, Araip.IM56E, Araip.IV7HZ, Araip.IW6RS, Araip.JJ6RA, Araip.K3GN3, Araip.K4IN7, Araip.K95FG, Araip.L03GB, Araip.M9UJZ, Araip.N290T, Araip.NG6WE, Araip.NZ9YG, Araip.P6T97, Araip.QC6CV, Araip.R0QQ7, Araip.RB17R, Araip.SZQ74, Araip.T45KV, Araip.TUD4F, Araip.U1GEC, Araip.U7TKR, Araip.UTX5W, Araip.V8Q5K, Araip.VC85Q, Araip.VM434, Araip.W8S6H, Araip.XF1MJ, Araip.XM8QD, Araip.XX6C6, Araip.Y0Y99, Araip.Y68AR, Araip.Y9DNT, Araip.YA1SW, Araip.YA8TX, Araip.YVS7I, Araip.Z52VV, Araip.Z7Z33, Araip.Z9XEE, Araip.ZN9J6